Organism: Salinimicrobium tongyeongense HN-2-9-2, genome GCF_026109735.1 (Bacteroidota); 2 of 4 orthologous groups of one pathway present.

- CsgE, Type VIII secretion (curli biogenesis) periplasmic component CsgE (COG6060): JRG66_RS04305 (WP_265164520.1, 261 aa)
- CsgF, Type VIII secretion (curli biogenesis) assembly factor CsgF (COG6061): JRG66_RS04300 (WP_265164519.1, 135 aa)
Not found in this genome: CsgA (COG6058), CsgC (COG6059)

Pathway or system: Type VIII secretion system.
